AGORA2 Alloscardovia omnicolens F0580: Exchange/demand reaction
Organism: Alloscardovia omnicolens F0580
96 reactions and 102 genes.

1. Demand for ATP, Cytosolic
   ATP + Water -> ADP + proton + hydrogenphosphate  (cytosol)

2. DNA replication
   -> DNA replication  (cytosol)
   Genes: HMPREF9244_RS00300 and HMPREF9244_RS00865 and HMPREF9244_RS00310 and unknown gene and HMPREF9244_RS00845 and HMPREF9244_RS04130 and HMPREF9244_RS05985 and HMPREF9244_RS05225 and unknown genes and HMPREF9244_RS04755 and HMPREF9244_RS00850 and (HMPREF9244_RS01685 or HMPREF9244_RS03190) and HMPREF9244_RS00870 and unknown gene and HMPREF9244_RS00205 and HMPREF9244_RS03860 and HMPREF9244_RS04460 and HMPREF9244_RS04905 and HMPREF9244_RS04910 and HMPREF9244_RS05995 and HMPREF9244_RS03365 and HMPREF9244_RS03670

3. Protein biosynthesis
   -> Protein biosynthesis  (cytosol)
   Genes: HMPREF9244_RS04855 and HMPREF9244_RS02095 and HMPREF9244_RS03675 and HMPREF9244_RS06690 and HMPREF9244_RS01680 and HMPREF9244_RS06760 and HMPREF9244_RS06670 and unknown gene and HMPREF9244_RS00875 and HMPREF9244_RS06695 and HMPREF9244_RS06705 and HMPREF9244_RS04000 and HMPREF9244_RS07085 and HMPREF9244_RS07440 and HMPREF9244_RS06810 and HMPREF9244_RS06665 and HMPREF9244_RS01885 and HMPREF9244_RS06755 and HMPREF9244_RS01965 and HMPREF9244_RS03465 and HMPREF9244_RS07530 and HMPREF9244_RS06680 and HMPREF9244_RS02270 and HMPREF9244_RS06720 and HMPREF9244_RS01690 and HMPREF9244_RS06715 and HMPREF9244_RS01825 and HMPREF9244_RS06700 and HMPREF9244_RS05230 and HMPREF9244_RS06625 and HMPREF9244_RS06630 and HMPREF9244_RS00610 and HMPREF9244_RS01695 and HMPREF9244_RS07420 and HMPREF9244_RS03945 and HMPREF9244_RS06395 and HMPREF9244_RS06730 and HMPREF9244_RS06615 and HMPREF9244_RS07210 and HMPREF9244_RS02225 and HMPREF9244_RS06735 and HMPREF9244_RS06805 and HMPREF9244_RS02230 and HMPREF9244_RS03115 and HMPREF9244_RS07155 and HMPREF9244_RS05430 and HMPREF9244_RS07160 and HMPREF9244_RS06635 and HMPREF9244_RS03940 and HMPREF9244_RS02515 and HMPREF9244_RS05950 and HMPREF9244_RS05255 and HMPREF9244_RS06750 and HMPREF9244_RS05945 and HMPREF9244_RS03470 and HMPREF9244_RS05635 and HMPREF9244_RS06725 and unknown gene and HMPREF9244_RS06765 and unknown gene and HMPREF9244_RS06675 and HMPREF9244_RS01740 and HMPREF9244_RS04115 and HMPREF9244_RS01250 and HMPREF9244_RS02040 and HMPREF9244_RS02960 and HMPREF9244_RS05830 and unknown gene and HMPREF9244_RS06740 and HMPREF9244_RS07450 and HMPREF9244_RS07445 and HMPREF9244_RS01865 and HMPREF9244_RS06710 and HMPREF9244_RS04860 and HMPREF9244_RS06745 and unknown gene and HMPREF9244_RS06685

4. RNA transcription
   -> RNA transcription  (cytosol)
   Genes: HMPREF9244_RS07880 and HMPREF9244_RS06560 and HMPREF9244_RS06565 and HMPREF9244_RS02455 and HMPREF9244_RS06000 and HMPREF9244_RS00940 and HMPREF9244_RS06620 and unknown gene and HMPREF9244_RS03490 and unknown genes and HMPREF9244_RS01960 and HMPREF9244_RS01850

Boundary reactions, cytosol, leaves the system: 2-(Hydroxymethyl)phenol; 4-Hydroxy-benzyl alcohol; 5-deoxyribose.

Boundary reactions, cytosol, both ways: 4,5-dihydroxy-2,3-pentanedione; Produced biomass; Peptidoglycan polymer (n-1 subunits).

Boundary reactions, extracellular space, both ways: meso-2,6-Diaminoheptanedioate; Acetate; Acetaldehyde; L-alanine; L-alanyl-L-aspartate; L-alanyl-L-glutamine; L-alanyl-L-glutamate; L-alanylglycine; L-alanyl-L-histidine; L-alanyl-L-leucine; L-alanyl-L-threonine; Allantoin; L-arabinose; Arabinotriose; L-asparagine; Biotin; calcium(2+); Cadmium; L-cysteinylglycine; Chloride; Carbon dioxide; Co2+; cytosine; Cu2+; Cytidine; Dextrin; Ethanol; Fe2+; Fe3+; Folate; Formate; D-glucose; L-glutamine; Glycyl-L-asparagine; Glycyl-L-aspartate; Glycerol; Gly-Cys; Glycyl-L-glutamine; Glycyl-L-glutamate; Glycylleucine; Glycyl-L-methionine; Glycylphenylalanine; Glycylproline; Glycyl-L-tyrosine; proton; Water; Hg2+; Hypoxanthine; L-isoleucine; potassium; L-leucine; Maltose; Maltohexaose; maltotriose; mannotriose (beta-1,4); L-methionyl-L-alanine; magnesium; Mn2+; Menaquinone 7; Sodium; Nicotinate; Ammonium; O2; octadecanoate (n-C18:0); Lead; L-phenylalanine; Protoheme; hydrogenphosphate; (R)-Pantothenate; Raffinose; Riboflavin; Salicin; Siroheme; sulfate; Spermidine; Stachyose; Succinate; Sucrose; Thiamin; L-tryptophan; L-tyrosine; uracil; L-valine; Xanthine; aldehydo-D-xylose; Zinc.

Genes: HMPREF9244_RS00300, HMPREF9244_RS00865, HMPREF9244_RS00310, HMPREF9244_RS00845, HMPREF9244_RS04130, HMPREF9244_RS05985, HMPREF9244_RS05225, HMPREF9244_RS04755, HMPREF9244_RS00850, HMPREF9244_RS01685, HMPREF9244_RS03190, HMPREF9244_RS00870, HMPREF9244_RS00205, HMPREF9244_RS03860, HMPREF9244_RS04460, HMPREF9244_RS04905, HMPREF9244_RS04910, HMPREF9244_RS05995, HMPREF9244_RS03365, HMPREF9244_RS03670, HMPREF9244_RS04855, HMPREF9244_RS02095, HMPREF9244_RS03675, HMPREF9244_RS06690, HMPREF9244_RS01680, HMPREF9244_RS06760, HMPREF9244_RS06670, HMPREF9244_RS00875, HMPREF9244_RS06695, HMPREF9244_RS06705, HMPREF9244_RS04000, HMPREF9244_RS07085, HMPREF9244_RS07440, HMPREF9244_RS06810, HMPREF9244_RS06665, HMPREF9244_RS01885, HMPREF9244_RS06755, HMPREF9244_RS01965, HMPREF9244_RS03465, HMPREF9244_RS07530, HMPREF9244_RS06680, HMPREF9244_RS02270, HMPREF9244_RS06720, HMPREF9244_RS01690, HMPREF9244_RS06715, HMPREF9244_RS01825, HMPREF9244_RS06700, HMPREF9244_RS05230, HMPREF9244_RS06625, HMPREF9244_RS06630, HMPREF9244_RS00610, HMPREF9244_RS01695, HMPREF9244_RS07420, HMPREF9244_RS03945, HMPREF9244_RS06395, HMPREF9244_RS06730, HMPREF9244_RS06615, HMPREF9244_RS07210, HMPREF9244_RS02225, HMPREF9244_RS06735, HMPREF9244_RS06805, HMPREF9244_RS02230, HMPREF9244_RS03115, HMPREF9244_RS07155, HMPREF9244_RS05430, HMPREF9244_RS07160, HMPREF9244_RS06635, HMPREF9244_RS03940, HMPREF9244_RS02515, HMPREF9244_RS05950, HMPREF9244_RS05255, HMPREF9244_RS06750, HMPREF9244_RS05945, HMPREF9244_RS03470, HMPREF9244_RS05635, HMPREF9244_RS06725, HMPREF9244_RS06765, HMPREF9244_RS06675, HMPREF9244_RS01740, HMPREF9244_RS04115, HMPREF9244_RS01250, HMPREF9244_RS02040, HMPREF9244_RS02960, HMPREF9244_RS05830, HMPREF9244_RS06740, HMPREF9244_RS07450, HMPREF9244_RS07445, HMPREF9244_RS01865, HMPREF9244_RS06710, HMPREF9244_RS04860, HMPREF9244_RS06745, HMPREF9244_RS06685, HMPREF9244_RS07880, HMPREF9244_RS06560, HMPREF9244_RS06565, HMPREF9244_RS02455, HMPREF9244_RS06000, HMPREF9244_RS00940, HMPREF9244_RS06620, HMPREF9244_RS03490, HMPREF9244_RS01960, HMPREF9244_RS01850